CMP-3-deoxy-D-manno-octulosonate biosynthesis in Bordetella genomosp. 10

Class: Nucleotide-sugar biosynthesis. Proteins placed by automatic annotation (unreviewed entries).

Sub-pathway: CMP-3-deoxy-D-manno-octulosonate from 3-deoxy-D-manno-octulosonate and CTP
Step 1 of 1: 3-deoxy-manno-octulosonate cytidylyltransferase (EC 2.7.7.38). Genes: kdsB (CAL29_10885, A0A261SAQ4)
  3-deoxy-alpha-D-manno-oct-2-ulosonate + CTP = CMP-3-deoxy-beta-D-manno-octulosonate + diphosphate [RHEA:23448]
